Chloroalkane and chloroalkene degradation - Xanthomonas bundabergensis
KEGG pathway xbn00625
Organism: Xanthomonas bundabergensis (Prokaryotes > Bacteria > other Gammaproteobacteria > Xanthomonas)
Derived from the reference map by orthology, which does not show that the pathway is active here.
Only part of this genome's gene assignments is listed here.
Class: Metabolism > Xenobiotics biodegradation and metabolism

[Reactions]
  trans-3-Chloro-2-propene-1-ol => trans-3-Chloroallyl aldehyde. trans-3-Chloro-2-propene-1-ol + NAD+ <=> trans-3-Chloroallyl aldehyde + NADH + H+ (R05233, EC 1.1.1.1). Catalysed by S-(hydroxymethyl)glutathione dehydrogenase / alcohol dehydrogenase: AB3X10_03810; alcohol dehydrogenase, propanol-preferring: adhP (AB3X10_00160).
  cis-3-Chloro-2-propene-1-ol => cis-3-Chloroallyl aldehyde. cis-3-Chloro-2-propene-1-ol + NAD+ <=> cis-3-Chloroallyl aldehyde + NADH + H+ (R05234, EC 1.1.1.1). Catalysed by S-(hydroxymethyl)glutathione dehydrogenase / alcohol dehydrogenase: AB3X10_03810; alcohol dehydrogenase, propanol-preferring: adhP.
